MapMan bin: Protein modification > glycosylation > O-linked glycosylation > serine/threonine O-linked glycosylation
Species: Oryza sativa ssp. indica
Database: MapMan bin assignment (PLAZA 5.0)
Identifier: 18.1.2.2
Parent bin: Protein modification > glycosylation > O-linked glycosylation
Child terms with annotated genes: Protein modification > glycosylation > O-linked glycosylation > serine/threonine O-linked glycosylation > O-fucosyltransferase (SPY) (1); Protein modification > glycosylation > O-linked glycosylation > serine/threonine O-linked glycosylation > N-acetylglucosamine transferase (SEC) (2); Protein modification > glycosylation > O-linked glycosylation > serine/threonine O-linked glycosylation > O-fucosyltransferase (OFT1) (1)

Protein modification > glycosylation > O-linked glycosylation > serine/threonine O-linked glycosylation > O-fucosyltransferase (SPY) (1):
- OsR498G0816606900.01

Protein modification > glycosylation > O-linked glycosylation > serine/threonine O-linked glycosylation > N-acetylglucosamine transferase (SEC) (2):
- OsR498G0203840000.01
- OsR498G0102568000.01

Protein modification > glycosylation > O-linked glycosylation > serine/threonine O-linked glycosylation > O-fucosyltransferase (OFT1) (1):
- OsR498G0203045700.01
